N-glycan degradation in Penicillium camemberti FM 013

Class: Glycan metabolism. Proteins placed by automatic annotation (unreviewed entries).

Other members. Genes: PCAMFM013_S001g000925 (A0A0G4NV80), PCAMFM013_S001g000949 (A0A0G4NVJ1), PCAMFM013_S003g000057 (A0A0G4NYY7), PCAMFM013_S003g000062 (A0A0G4NYZ4), PCAMFM013_S003g000232 (A0A0G4NZE4), PCAMFM013_S003g000547 (A0A0G4P094), PCAMFM013_S009g000099 (A0A0G4PA55), PCAMFM013_S011g000183 (A0A0G4PD62), PCAMFM013_S022g000117 (A0A0G4PLZ6), PCAMFM013_S028g000038 (A0A0G4PQ51), PCAMFM013_S028g000051 (A0A0G4PQQ7), PCAMFM013_S059g000012 (A0A0G4PX39)
